Glycosylphosphatidylinositol (GPI)-anchor biosynthesis - Ptychodera flava
KEGG pathway pfll00563
Organism: Ptychodera flava (Eukaryotes > Animals > other Deuterostomes > Hemichordates)
Projected from a reference pathway through KEGG orthologs, so not all of it need apply to this organism.
Class: Metabolism > Glycan biosynthesis and metabolism

## GPI-anchor remodeling (module M00983, complete in this genome)
Step 1: C22970 => C22971. C22970 + H2O <=> C22971 + Hexadecanoic acid (R13398, EC 3.-.-.-). Catalysed by GPI inositol-deacylase: 139151505.
Step 2: C22971 => C22963. C22971 + H2O <=> C22963 + Ethanolamine phosphate (R13399, EC 3.1.-.-). Catalysed by ethanolamine phosphate phosphodiesterase: 139147207.
Step 3: C22963 => C22964. C22963 + H2O <=> C22964 + Unsaturated fatty acid (R13394, EC 3.1.1.-). Catalysed by post-GPI attachment to proteins factor 3: 139141047.
Step 4: C22964 => C22965. C22964 + Stearoyl-CoA <=> C22965 + CoA (R13396, EC 2.3.1.-). Catalysed by post-GPI attachment to proteins factor 2: 139130687, 139130703, 139130718.

## GPI-anchor biosynthesis, core oligosaccharide (module M00065, partly present)
Step 1: 1-Phosphatidyl-D-myo-inositol => (GlcNAc)1 (Ino-P)1. UDP-N-acetyl-D-glucosamine + 1-Phosphatidyl-D-myo-inositol <=> UDP + G00143 (R05916, EC 2.4.1.198). Catalysed by phosphatidylinositol N-acetylglucosaminyltransferase subunit A: 139151299; phosphatidylinositol N-acetylglucosaminyltransferase subunit H: 139150000; phosphatidylinositol N-acetylglucosaminyltransferase subunit C: 139114264; phosphatidylinositol N-acetylglucosaminyltransferase subunit Q: 139152021; phosphatidylinositol N-acetylglucosaminyltransferase subunit P: 139136602, 139136608; dolichol phosphate-mannose biosynthesis regulatory protein: 139114819.
Step 2: (GlcNAc)1 (Ino-P)1 => (GlcN)1 (Ino-P)1. G00143 + H2O <=> G00144 + Acetate (R05917, EC 3.5.1.89). Catalysed by N-acetylglucosaminylphosphatidylinositol deacetylase: 139145848.
Step 3: (GlcN)1 (Ino-P)1 => (GlcN)1 (Ino(acyl)-P)1. G00144 + Palmitoyl-CoA <=> G00145 + CoA (R05918, EC 2.3.-.-). Catalysed by glucosaminylphosphatidylinositol acyltransferase: 139139160.
Step 4: (GlcN)1 (Ino(acyl)-P)1 => (GlcN)1 (Ino(acyl)-P)1 (Man)1. Dolichyl phosphate D-mannose + G00145 <=> Dolichyl phosphate + G00146 (R05919, EC 2.4.1.-). Catalysed by GPI mannosyltransferase 1 subunit M: 139147584; GPI mannosyltransferase 1 subunit X: 139151171.
Step 5: (GlcN)1 (Ino(acyl)-P)1 (Man)1 <=> (GlcN)1 (Ino(acyl)-P)1 (Man)2. G00146 + Dolichyl phosphate D-mannose <=> G13128 + Dolichyl phosphate (R12350, EC 2.4.1.-). Catalysed by GPI mannosyltransferase 2: 139115531.
Step 6: (GlcN)1 (Ino(acyl)-P)1 (Man)2 <=> (GlcN)1 (Ino(acyl)-P)1 (Man)2 (EtN)1 (P)1. G13128 + Phosphatidylethanolamine <=> G00148 + 1,2-Diacyl-sn-glycerol (R12351, EC 2.7.-.-). Catalysed by GPI ethanolamine phosphate transferase 1: 139147120.
Step 7: (GlcN)1 (Ino(acyl)-P)1 (Man)2 (EtN)1 (P)1 => (GlcN)1 (Ino(acyl)-P)1 (Man)3 (EtN)1 (P)1. Dolichyl phosphate D-mannose + G00148 <=> Dolichyl phosphate + G00149 (R05922, EC 2.4.1.-). Catalysed by GPI mannosyltransferase 3: 139120961.
Step 8: (GlcN)1 (Ino(acyl)-P)1 (Man)3 (EtN)1 (P)1 => (GlcN)1 (Ino(acyl)-P)1 (Man)3 (EtN)2 (P)2. Phosphatidylethanolamine + G00149 <=> 1,2-Diacyl-sn-glycerol + G13044 (R08107, EC 2.7.-.-). Catalysed by GPI ethanolamine phosphate transferase 2/3 subunit F: 139143305; GPI ethanolamine phosphate transferase 3 subunit O: 139121776.
Step 9: (GlcN)1 (Ino(acyl)-P)1 (Man)3 (EtN)2 (P)2 => (GlcN)1 (Ino(acyl)-P)1 (Man)3 (EtN)3 (P)3. Phosphatidylethanolamine + G13044 <=> 1,2-Diacyl-sn-glycerol + G13152 (R12702, EC 2.7.-.-). Catalysed by GPI ethanolamine phosphate transferase 2/3 subunit F: 139143305; ethanolamine phosphate transferase 2 subunit G: 139138567.

## Further reactions
* (GlcN)1 (Ino-P)1 => 6-(alpha-D-glucosaminyl)-1D-myo-inositol. G00144 + H2O <=> 6-(alpha-D-glucosaminyl)-1D-myo-inositol + Phosphatidate (R06623, EC 3.1.4.50). Catalysed by glycosylphosphatidylinositol phospholipase D: 139138120, 139145022.
* Dolichyl phosphate D-mannose + (GlcN)1 (Ino(acyl)-P)1 (Man)3 (EtN)1 (P)1 => (GlcN)1 (Ino(acyl)-P)1 (Man)4 (EtN)1 (P)1. Dolichyl phosphate D-mannose + G00149 <=> Dolichyl phosphate + G00140 (R07129, EC 2.4.1.-). Catalysed by GPI mannosyltransferase 4: 139118758, 139118905.
* (GlcN)1 (Ino(acyl)-P)1 (Man)4 (EtN)1 (P)1 + Phosphatidylethanolamine => (GlcN)1 (Ino(acyl)-P)1 (Man)4 (EtN)2 (P)2. Phosphatidylethanolamine + G00140 <=> 1,2-Diacyl-sn-glycerol + G00141 (R05923, EC 2.7.-.-). Catalysed by GPI ethanolamine phosphate transferase 2/3 subunit F: 139143305; GPI ethanolamine phosphate transferase 3 subunit O: 139121776.
* (GlcN)1 (Ino(acyl)-P)1 (Man)4 (EtN)2 (P)2 + Phosphatidylethanolamine => (GlcN)1 (Ino(acyl)-P)1 (Man)4 (EtN)3 (P)3. Phosphatidylethanolamine + G00141 <=> 1,2-Diacyl-sn-glycerol + G00151 (R05924, EC 2.7.-.-). Catalysed by GPI ethanolamine phosphate transferase 2/3 subunit F: 139143305; ethanolamine phosphate transferase 2 subunit G: 139138567.
* C22972 => Hexadecanoic acid + C22966. C22972 + H2O <=> C22966 + Hexadecanoic acid (R12687, EC 3.-.-.-). Catalysed by GPI inositol-deacylase: 139151505.
* C22966 => C22967. C22966 + H2O <=> C22967 + Unsaturated fatty acid (R13395, EC 3.1.1.-). Catalysed by post-GPI attachment to proteins factor 3: 139141047.

## Other genes on the map
* 139147298: glycosylphosphatidylinositol anchor attachment 1 protein-like [K05289]
* 139152746: GPI-anchor transamidase-like isoform X1 [K05290]
* 139144893: GPI transamidase component PIG-S-like [K05291]
* 139144916: GPI transamidase component PIG-S-like [K05291]
* 139148266: GPI transamidase component PIG-T-like [K05292]
* 139148199: phosphatidylinositol glycan anchor biosynthesis class U protein-like [K05293]
* 139114696
* 139114697
* 139149971
* 139149972

## Modules complete in this genome
* GPI-anchor remodeling (M00983)
